A KEGG organism pathway
Organism: Paucilactobacillus hokkaidonensis (Prokaryotes > Bacteria > Bacilli > Paucilactobacillus)
Derived from the reference map by orthology, which does not show that the pathway is active here.
Only part of this genome's gene assignments is listed here.

## Genes
mvk (LOOC260_110690): mevalonate kinase [K00869; EC 2.7.1.36]
LOOC260_118230: pyrophosphatase [K03426; EC 3.6.1.22]

Name of this pathway: Peroxisome - Paucilactobacillus hokkaidonensis
KEGG pathway lho04146
Class: Cellular Processes > Transport and catabolism

Peroxisomes are essential organelles that play a key role in redox signalling and lipid homeostasis. They contribute to many crucial metabolic processes such as fatty acid oxidation, biosynthesis of ether lipids and free radical detoxification. The biogenesis of peroxisomes starts with the early peroxins PEX3, PEX16 and PEX19 and proceeds via several steps. The import of membrane proteins into peroxisomes needs PEX19 for recognition, targeting and insertion via docking at PEX3. Matrix proteins in the cytosol are recognized by peroxisomal targeting signals (PTS) and transported to the docking complex at the peroxisomal membrane. Peroxisomes' deficiencies lead to severe and often fatal inherited peroxisomal disorders (PD). PDs are usually classified in two groups. The first group is disorders of peroxisome biogenesis which include Zellweger syndrome, and the second group is single peroxisomal enzyme deficiencies.
